Atrazine degradation - Actinomadura welshii
KEGG pathway aws00791
Organism: Actinomadura welshii (Prokaryotes > Bacteria > Actinomycetota > Actinomadura)
The steps and any description are KEGG's general ones. This genome's genes are matched to them by orthology.
Class: Metabolism > Xenobiotics biodegradation and metabolism

Reactions
* Urea => CO2. Urea + H2O <=> CO2 + 2 Ammonia (R00131, EC 3.5.1.5). Catalysed by urease subunit alpha: ACN3XK_68460, ureC (ACN3XK_70405); urease subunit beta: ACN3XK_68465; urease subunit gamma: ACN3XK_68470, ACN3XK_70420.
* Urea => HCO3-. Urea + 2 H2O <=> HCO3- + 2 Ammonia (R13420, EC 3.5.1.5). Catalysed by urease subunit alpha: ACN3XK_68460, ureC; urease subunit beta: ACN3XK_68465; urease subunit gamma: ACN3XK_68470, ACN3XK_70420.
